Transport, extracellular in Nonomuraea jiangxiensis CGMCC 4 6533
Subsystem of EMBL GEMs Nonomuraea jiangxiensis CGMCC 4 6533, a genome-scale metabolic model of Nonomuraea jiangxiensis CGMCC 4 6533. It holds 36 reactions and 29 genes.
The model file names no subsystems; reactions are grouped by the subsystem or pathway that their identifiers have in BiGG, VMH, KEGG or MetaCyc, so a group may be only a fragment of its pathway.

- 4-Aminobutanoate [extracellular space] + H+ [extracellular space] <=> 4-Aminobutanoate [cytosol] + H+ [cytosol]. 4 aminobutyrate reversible transport in via proton symport, encoded by WP_090929179.1.
- Acetaldehyde [extracellular space] <=> Acetaldehyde [cytosol]. Acetaldehyde reversible transport, spontaneous (no gene).
- Phosphoenolpyruvate [cytosol] + N-Acetyl-D-mannosamine [extracellular space] => N-Acetyl-D-mannosamine 6-phosphate [cytosol] + Pyruvate [cytosol]. N-acetyl-D-mannosamine transport via PTS, no gene assigned.
- L-Arginine [extracellular space] + H+ [extracellular space] => L-Arginine [cytosol] + H+ [cytosol]. L arganine reversible transport via proton symport, encoded by WP_090929476.1 or (WP_090928759.1 and WP_090929476.1).
- L-Arginine [extracellular space] <=> L-Arginine [cytosol]. ARGtiDF, encoded by WP_090930622.1.
- ATP [cytosol] + 2 Calcium [cytosol] + H2O [cytosol] => ADP [cytosol] + Phosphate [cytosol] + 2 Calcium [extracellular space] + H+ [extracellular space]. CAATPS, encoded by WP_090940161.1.
- CO2 [extracellular space] <=> CO2 [cytosol]. CO2 transporter via diffusion, spontaneous (no gene).
- Deoxyadenosine [extracellular space] + H+ [extracellular space] => Deoxyadenosine [cytosol] + H+ [cytosol]. Deoxyadenosine transport in via proton symport, encoded by WP_090928780.1.
- H+ [extracellular space] + D-Lactate [extracellular space] <=> H+ [cytosol] + D-Lactate [cytosol]. D lactate transport via proton symport, encoded by WP_090933476.1.
- Ethanolamine [extracellular space] <=> Ethanolamine [cytosol]. Ethanolamine transport via diffusion  extracellular, no gene assigned.
- D-Glucose [extracellular space] + H+ [extracellular space] => D-Glucose [cytosol] + H+ [cytosol]. D-glucose transport in via proton symport, encoded by WP_090930916.1.
- D-Glyceraldehyde [extracellular space] <=> D-Glyceraldehyde [cytosol]. Glyceraldehyde facilitated diffusion, encoded by WP_090930473.1.
- Glycolate [extracellular space] + H+ [extracellular space] <=> Glycolate [cytosol] + H+ [cytosol]. Glycolate transport via proton symport, reversible, encoded by WP_090933476.1.
- Glycerol [cytosol] <=> Glycerol [extracellular space]. Glycerol transport via channel, encoded by WP_090930473.1.
- Glycine [extracellular space] + H+ [extracellular space] <=> Glycine [cytosol] + H+ [cytosol]. Glycine reversible transport via proton symport, encoded by WP_090929179.1.
- Guanosine [extracellular space] + H+ [extracellular space] => Guanosine [cytosol] + H+ [cytosol]. Guanosine transport in via proton symport, encoded by WP_090928780.1.
- Guanine [extracellular space] + H+ [extracellular space] => Guanine [cytosol] + H+ [cytosol]. Guanine reversible transport via proton symport, encoded by WP_090940481.1.
- H2O [extracellular space] <=> H2O [cytosol]. H2O transport via diffusion, spontaneous (no gene).
- Hydrogen sulfide [extracellular space] <=> Hydrogen sulfide [cytosol]. H2St, spontaneous (no gene).
- H+ [extracellular space] + Hypoxanthine [extracellular space] => H+ [cytosol] + Hypoxanthine [cytosol]. Hypoxanthine reversible transport via proton symport, encoded by WP_090940481.1.
- H+ [extracellular space] + Potassium [extracellular space] => H+ [cytosol] + Potassium [cytosol]. Potassium reversible transport  via proton symport, encoded by WP_090932907.1 or WP_090936165.1 or (WP_090936162.1 and WP_090936165.1).
- H+ [extracellular space] + L-Lactate [extracellular space] <=> H+ [cytosol] + L-Lactate [cytosol]. L lactate reversible transport via proton symport, encoded by WP_090933476.1.
- L-Lysine [extracellular space] <=> L-Lysine [cytosol]. LYStiDF, encoded by WP_090930622.1.
- ATP [cytosol] + H2O [cytosol] + Maltotetraose [extracellular space] => ADP [cytosol] + H+ [cytosol] + Maltotetraose [cytosol] + Phosphate [cytosol]. Maltotetraose transport via ABC system (EC 3.6.3), encoded by WP_090931342.1 and WP_090931343.1 and WP_090947251.1.
- H+ [extracellular space] + Melibiose [extracellular space] => H+ [cytosol] + Melibiose [cytosol]. Melibiose transport in via symport, encoded by WP_090938284.1.
- Sodium [cytosol] + H+ [extracellular space] => H+ [cytosol] + Sodium [extracellular space]. Sodium proton antiporter  HNA is 11, encoded by WP_090929618.1 or WP_090932699.1 or WP_090934549.1 or WP_090936119.1 or WP_090936121.1 or WP_090937076.1 or WP_090946503.1.
- Ammonium [extracellular space] <=> Ammonium [cytosol]. Ammonia reversible transport, spontaneous (no gene).
- Nitric oxide [extracellular space] <=> Nitric oxide [cytosol]. NO transport (diffusion), no gene assigned.
- O2 [extracellular space] <=> O2 [cytosol]. O2 transport  diffusion, spontaneous (no gene).
- Ornithine [extracellular space] <=> Ornithine [cytosol]. Ornithine transport via diffusion, encoded by WP_090930622.1.
- H+ [extracellular space] + (R)-Pantothenate [extracellular space] <=> H+ [cytosol] + (R)-Pantothenate [cytosol]. Pantothenate reversible transport via proton symport, encoded by WP_090929936.1.
- H+ [extracellular space] + L-Proline [extracellular space] <=> H+ [cytosol] + L-Proline [cytosol]. L proline reversible transport via proton symport, encoded by WP_090931451.1 or WP_090939309.1.
- Spermidine [cytosol] + H+ [extracellular space] => H+ [cytosol] + Spermidine [extracellular space]. Spermidine transport out via proton antiport, encoded by WP_090928986.1.
- H+ [extracellular space] + Succinate [extracellular space] <=> H+ [cytosol] + Succinate [cytosol]. Succinate transport via proton symport, encoded by WP_090936517.1.
- Urea [extracellular space] <=> Urea [cytosol]. Urea transport via facilitate diffusion, encoded by WP_090930473.1.
- H+ [extracellular space] + Xanthosine [extracellular space] <=> H+ [cytosol] + Xanthosine [cytosol]. Xanthosine transport in via proton symport, encoded by WP_090928780.1.

Genes: WP_090929179.1, WP_090929476.1, WP_090928759.1, WP_090930622.1, WP_090940161.1, WP_090928780.1, WP_090933476.1, WP_090930916.1, WP_090930473.1, WP_090940481.1, WP_090932907.1, WP_090936165.1, WP_090936162.1, WP_090931342.1, WP_090931343.1, WP_090947251.1, WP_090938284.1, WP_090929618.1, WP_090932699.1, WP_090934549.1, WP_090936119.1, WP_090936121.1, WP_090937076.1, WP_090946503.1, WP_090929936.1, WP_090931451.1, WP_090939309.1, WP_090928986.1, WP_090936517.1